Regulon: maker-scaffold00005-augustus-gene-0.28 targets (part 2 of 2)
Species: Castanea mollissima
Database: PlantRegMap

Genes with the motif in their promoter, continued:
maker-scaffold24130-snap-gene-0.3, g65933, g13012, g23232, g8647, g39804, augustus_masked-scaffold02592-abinit-gene-0.4, maker-scaffold00871-augustus-gene-0.32, g58308, g65842, g891, g77396, g4069, g10996, g69827, g38547, g46105, g67360, g35432, g33904, g29851, maker-scaffold13618-snap-gene-0.4, g43931, g73135, g38810,
augustus_masked-scaffold05997-abinit-gene-0.1, g43506, g46646, g33191, snap_masked-scaffold25202-abinit-gene-0.5, g61438, g39033, g74932, g61212, maker-scaffold01436-augustus-gene-0.28, g19248, g71497, maker-scaffold00508-augustus-gene-0.36, g8204, g22371, augustus_masked-scaffold24086-abinit-gene-0.0, g10927, g9432, g41301, maker-scaffold00063-snap-gene-1.47, g38080, g79323, maker-scaffold23696-augustus-gene-0.4, g50057, g11394,
g19571, g69199, augustus_masked-scaffold09694-abinit-gene-0.2, g2747, g33322, g27517, g62543, g31715, g7233, g20096, g25064, g27226, g5492, g20288, maker-scaffold31207-snap-gene-0.4, g71156, g4588, g76243, g23998, g73899, g11119, g6912, g51206, g45603, g39034,
g19073, g47691, g60046, g27343, g42334, g55444, g76217, snap_masked-scaffold01125-abinit-gene-0.33, maker-scaffold02540-augustus-gene-0.24, g70081, g68559, g34274, g15263, g65548, g3765, g40901, g7737, maker-scaffold06267-augustus-gene-0.20, maker-scaffold02857-snap-gene-0.23, augustus_masked-scaffold06846-abinit-gene-0.0, g56621, g52365, augustus_masked-scaffold03722-abinit-gene-0.4, maker-scaffold05266-snap-gene-0.31, g49054,
g34174, g6167, g61575, g56970, g39350, g18000, g72431, g32647, g62066, g31394, g19335, g7299, g54183, snap_masked-scaffold38237-abinit-gene-0.2, g38725, g36385, g27500, maker-scaffold10720-augustus-gene-0.8, g16717, g70053, g7088, g54094, augustus_masked-scaffold03257-abinit-gene-0.8, maker-scaffold02824-augustus-gene-0.20, g58882,
g37489, g57409, g29410, g9156, maker-scaffold00069-augustus-gene-1.59, g13380, g40104, maker-scaffold04678-snap-gene-0.15, g58678, maker-scaffold00060-snap-gene-1.63, g7881, maker-scaffold14798-snap-gene-0.4, g57358, g43340, g39729, g21479, g48124, g19382, g40036, g16319, augustus_masked-scaffold02772-abinit-gene-0.2, g34434, maker-scaffold08900-snap-gene-0.20, g60754, g14382,
g17157, g20280, maker-scaffold01069-snap-gene-0.37, g44520, augustus_masked-scaffold09883-abinit-gene-0.1, g18331, g27416, augustus_masked-scaffold02611-abinit-gene-0.0, g20159, g22264, g58880, g63169, maker-scaffold19803-snap-gene-0.7, g24621, g48229, g47836, g19495, g8419, g29695, g76771, g61351, g4660, maker-scaffold22854-augustus-gene-0.0, g59732, maker-scaffold20195-snap-gene-0.6,
g67998, maker-scaffold01238-augustus-gene-0.41, g46069, g26547, g60769, g56731, g56478, snap_masked-scaffold02721-abinit-gene-0.24, g60471, g4342, g61632, g35132, g71531, g77200, augustus_masked-scaffold05670-abinit-gene-0.1, maker-scaffold33459-snap-gene-0.4, g70487, g79017, g33369, g2868, g45192, maker-scaffold00578-augustus-gene-0.24, g57165, g45797, g20964,
g18350, g58008, g24646, augustus_masked-scaffold05622-abinit-gene-0.4, g51909, g54848, g42974, g28829, g34346, g72466, maker-scaffold05403-augustus-gene-0.18, g4090, g55683, g41829, g57447, g63853, g31340, g71407, g24228, g6068, g55009, g31671, g7087, g30071, g15344,
g64951, g27494, g17676, g64182, g12985, g36198, g19257, g15353, g10687, g517, g22638, g51716, g19203, g67754, g64740, g34396, g30837, maker-scaffold08577-augustus-gene-0.12, g55830, g69924, g68761, g37201, g47402, g21416, maker-scaffold08224-snap-gene-0.16,
g68791, g50184, g23049, g31396, g11283, g25517, g60965, g61385, g60649, g6976, g71354, g57854, maker-scaffold00069-snap-gene-1.73, g14217, g8724, augustus_masked-scaffold00339-abinit-gene-0.3, g13475, g13755, g36067, g52241, g30614, g36854, maker-scaffold01769-snap-gene-0.51, g53723, g60043,
g8115, g31812, g37110, g3282, g71721, g28590, maker-scaffold03442-snap-gene-0.19, g74222, g65236, g70531, g79740, g30465, g20044, g9262, snap_masked-scaffold04530-abinit-gene-0.4, g40259, g25888, g15114, snap_masked-scaffold12839-abinit-gene-0.7, g73209, g65691, g62399, g39806, g25275, g7684,
augustus_masked-scaffold08048-abinit-gene-0.3, g26196, g36409, g64369, g15733, maker-scaffold00029-augustus-gene-0.31, g33558, maker-scaffold03589-augustus-gene-0.20, g41160, g63289, g19224, snap_masked-scaffold05926-abinit-gene-0.7, maker-scaffold02717-snap-gene-0.39, g61550, g72844, g38841, g46736, g61071, g58043, g44913, g40503, g6537, g19340, g40799, g64768,
g23094, g69191, g44986, maker-scaffold01018-snap-gene-0.44, g24635, g57430, maker-scaffold06881-snap-gene-0.12, maker-scaffold00016-augustus-gene-1.28, g29819, g42093, g18199, g75269, g71869, g15819, g32063, g59545, g52812, g49625, g22999, g47728, g49617, maker-scaffold00167-snap-gene-1.33, maker-scaffold10929-augustus-gene-0.9, g24650, g5772,
g63094, augustus_masked-scaffold02423-abinit-gene-0.4, maker-scaffold13841-augustus-gene-0.5, g75642, g11839, g17597, maker-scaffold03764-augustus-gene-0.7, g10451, g31284, g4642, g38043, g62786, g36466, g51899, maker-scaffold07423-augustus-gene-0.3, g35291, g72839, g61052, maker-scaffold20338-augustus-gene-0.2, g29957, g22436, g9308, g44308, g26806, g67881,
g32903, g47465, g28967, g56259, maker-scaffold00865-snap-gene-0.37, g23769, g62591, g24703, maker-scaffold02870-snap-gene-0.29, g55027, g66035, augustus_masked-scaffold05406-abinit-gene-0.9, g46723, g31090, g24453, maker-scaffold00403-augustus-gene-1.6, g33516, g13136, g39775, maker-scaffold12948-augustus-gene-0.11, g20295, g33870, g21311, g52937, maker-scaffold09704-augustus-gene-0.7,
g17552, g46202, g59108, g22609, g37955, g23661, g1066, g43168, augustus_masked-scaffold00028-abinit-gene-0.10, snap_masked-scaffold22892-abinit-gene-0.1, g42289, g4586, g43359, g42831, maker-scaffold00193-augustus-gene-0.38, maker-scaffold04624-snap-gene-0.22, g3767, snap_masked-scaffold03804-abinit-gene-0.10, g2658, g19690, g17498, g11377, g74154, g71391, maker-scaffold00573-augustus-gene-1.8,
g71785, g32911, g23047, g9159, g78503, snap_masked-scaffold02243-abinit-gene-0.26, g42480, g35906, g15213, g61003, g80323, g30287, g36628, maker-scaffold05476-augustus-gene-0.24, g1975, g54197, augustus_masked-scaffold06989-abinit-gene-0.0, g58163, augustus_masked-scaffold10982-abinit-gene-0.0, g36420, g69358, g27285, g69440, g11174, maker-scaffold01945-snap-gene-0.34,
maker-scaffold06386-augustus-gene-0.17, g77798, g54169, g651, g29666, snap_masked-scaffold03892-abinit-gene-0.10, augustus_masked-scaffold05605-abinit-gene-0.1, maker-scaffold14142-augustus-gene-0.6, g28860, g16565, g992, g72205, g63521, augustus_masked-scaffold06509-abinit-gene-0.3, g67936, maker-scaffold05781-snap-gene-0.18, snap_masked-scaffold15627-abinit-gene-0.3, snap_masked-scaffold04738-abinit-gene-0.9, maker-scaffold10873-augustus-gene-0.16, g8386, augustus_masked-scaffold02027-abinit-gene-0.3, augustus_masked-scaffold11639-abinit-gene-0.0, g11981, g37179, g25195,
maker-scaffold07252-augustus-gene-0.14, g18871, g52802, g21851, g21291, g75098, g28928, g42692, g56985, maker-scaffold13347-snap-gene-0.3, maker-scaffold00112-augustus-gene-1.36, g37542, g23155, g7072, g35702, g60949, g63813, g48353, maker-scaffold03119-snap-gene-0.26, g59734, g42120, augustus_masked-scaffold06234-abinit-gene-0.0, g44118, g50637, g39288,
g3757, maker-scaffold12794-snap-gene-0.7, maker-scaffold02112-snap-gene-0.19, g3247, g66864, g77388, g38143, g74274, g22327, g73139, g37413, g67010, g50876, g46423, g59550, g23286, g12569, g73336, g6779, g76295, g19626, g49387, g13403, maker-scaffold00036-augustus-gene-1.33, g44214,
g27428, maker-scaffold20026-augustus-gene-0.2, snap_masked-scaffold04630-abinit-gene-0.10, g73809, g1008, g22099, augustus_masked-scaffold00649-abinit-gene-0.13, g21540, g9178, g40276, g49597, g51548, g59755, g24653, g71458, g2742, g59894, g18502, maker-scaffold00093-snap-gene-0.50, maker-scaffold02689-snap-gene-0.32, g20440, g6387, g40697, g9126, g61826,
snap_masked-scaffold06931-abinit-gene-0.4, g74896, g36968, g50848, g64430, g38652, g1075, augustus_masked-scaffold02678-abinit-gene-0.2, maker-scaffold01621-snap-gene-0.49, g80028, maker-scaffold06679-augustus-gene-0.17, g13908, augustus_masked-scaffold12322-abinit-gene-0.3, g39036, augustus_masked-scaffold10555-abinit-gene-0.3, augustus_masked-scaffold01672-abinit-gene-0.2, g67063, g4226, g35074, g49958, maker-scaffold04035-augustus-gene-0.13, g34161, g16922, maker-scaffold08824-augustus-gene-0.8, g26882,
g15424, g29765, g23265, g5453, g39063, g14839, g21868, g44105, g7556, g751, g59596, g45653, g7141, g44071, g76218, g33979, maker-scaffold01257-snap-gene-0.31, g30755, g42544, g22133, g73472, maker-scaffold11028-augustus-gene-0.4, g15037, maker-scaffold01666-snap-gene-0.25, g41623,
g18470, g42167, g77983, g77191, maker-scaffold10510-snap-gene-0.8, g17382, g18356, maker-scaffold07896-snap-gene-0.16, g4046, g76052, g72904, g6412, g22416, g66160, g51685, g5235, g16410, g78420, g72449, g61382, g19785, g59664, g4148, g74099, g23833,
g20680, g12953, g61886, g39134, g28638, g35483, g56958, g57188, maker-scaffold00596-snap-gene-0.66, g54144, g52797, g59826, g35095, maker-scaffold00181-snap-gene-0.38, g59892, snap_masked-scaffold36664-abinit-gene-0.4, g59421, augustus_masked-scaffold05591-abinit-gene-0.5, g20351, g28950, g47304, g51717, maker-scaffold01136-snap-gene-0.41, g76003, g45732,
g15030, g46682, g49561, g46760, snap_masked-scaffold08706-abinit-gene-0.1, g62001, g70792, g18908, g10258, g1174, g55803, g50847, augustus_masked-scaffold00893-abinit-gene-0.0, g21790, g38876, g47094, g3525, g9735, g49817, g11771, g57919, g10123, g50662, maker-scaffold01449-snap-gene-0.28, augustus_masked-scaffold14610-abinit-gene-0.0,
g64249, g50478, g67582, maker-scaffold08490-augustus-gene-0.14, g28424, g56455, g44048, snap_masked-scaffold23433-abinit-gene-0.3, g52783, g5578, g58274, g28830, g39317, g22278, g57366, g9668, maker-scaffold02042-augustus-gene-0.20, g54518, g39727, g22477, g14798, maker-scaffold28304-augustus-gene-0.2, g45305, g8080, g57421,
g32529, g27265, g72572, g53986, g74758, g30675, maker-scaffold24468-augustus-gene-0.4, g50199, g8279, g4085, g24545, g56097, maker-scaffold23792-snap-gene-0.3, g51786, maker-scaffold03592-snap-gene-0.25, g65971, maker-scaffold04811-augustus-gene-0.8, g59127, g28845, g11385, g71819, g43634, maker-scaffold03085-augustus-gene-0.18, g33151, g62842,
maker-scaffold07833-augustus-gene-0.11, g61702, g19148, snap_masked-scaffold00936-abinit-gene-0.34, g28216, g1299, g61159, maker-scaffold03281-augustus-gene-0.22, g38356, g71705, maker-scaffold05645-snap-gene-0.10, maker-scaffold25957-augustus-gene-0.3, g2870, g66809, g33261, g47558, g381, g59809, g499, g52923, g14520, g42558, g58659, g30674, g1068,
g14888, snap_masked-scaffold00453-abinit-gene-1.2, g62758, g47662, g12831, maker-scaffold00247-augustus-gene-0.31, g79581, augustus_masked-scaffold03549-abinit-gene-0.1, g21421, g64528, g56419, g44164, g18195, g2757, g58778, g45918, g58055, g72219, snap_masked-scaffold03190-abinit-gene-0.9, g66507, maker-scaffold27659-snap-gene-0.5, g43685, g24910, g50247, g37214,
augustus_masked-scaffold03282-abinit-gene-0.2, g44206, g36547, g35176, g11574, g35033, g20448, g49605, maker-scaffold12508-snap-gene-0.8, g2066, maker-scaffold08638-snap-gene-0.12, snap_masked-scaffold11855-abinit-gene-0.9, g54834, maker-scaffold16924-snap-gene-0.3, g64101, g1367, g77207, g50362, maker-scaffold28734-snap-gene-0.4, g55932, g46325, g28417, g43174, maker-scaffold02771-snap-gene-0.19, snap_masked-scaffold00131-abinit-gene-0.29,
g378, maker-scaffold02520-snap-gene-0.24, g40546, g44393, g71882, g61057, maker-scaffold00486-snap-gene-0.46, g12368, g6656, g39388, g19341, g23318, g52577, g46732, maker-scaffold18602-augustus-gene-0.5, g9270, g59169, g22997, g13165, g26589, snap_masked-scaffold26012-abinit-gene-0.1, g11790, g30349, g55505, g73042,
g44538, g43087, g74138, augustus_masked-scaffold00037-abinit-gene-1.21, g19253, g59367, maker-scaffold02883-augustus-gene-0.24, g36806, g48917, g34333, g37306, g69543, g43893, g45280, augustus_masked-scaffold06260-abinit-gene-0.0, g20975, g23135, g28877, g52017, g28263, g44072, g42755, g70954, g28206, g37372,
maker-scaffold02911-augustus-gene-0.16, g45510, augustus_masked-scaffold17328-abinit-gene-0.0, g71728, maker-scaffold00303-augustus-gene-0.42, augustus_masked-scaffold05051-abinit-gene-0.3, g60607, snap_masked-scaffold04125-abinit-gene-0.9, g18067, g50838, g73808, maker-scaffold05292-snap-gene-0.14, g38148, g56866, g15451, g3507, g16211, g51714, maker-scaffold00014-augustus-gene-1.45, maker-scaffold17352-augustus-gene-0.7, g37178, g71588, g34147, maker-scaffold05364-augustus-gene-0.7, g30583,
g16320, g68242, maker-scaffold09955-snap-gene-0.9, augustus_masked-scaffold00204-abinit-gene-0.0, g71740, g58271, g33461, g27747, g65267, g57396, g63227, g66687, g21866, g26429, g66444, g2495, g690, g51019, g36771, g11534, g34067, snap_masked-scaffold02080-abinit-gene-0.10, g24763, g40674, g44093,
g23646, g29268, g59190, maker-scaffold20208-snap-gene-0.4, g11444, g55458, g55637, g70808, g16016, augustus_masked-scaffold01354-abinit-gene-0.16, g4166, augustus_masked-scaffold06236-abinit-gene-0.2, g36504, g47739, g61349, g21589, g57541, g65782, g38411, g50361, g14792, g11512, g61436, snap_masked-scaffold02508-abinit-gene-0.10, g16511,
maker-scaffold01987-snap-gene-0.31, g39512, g52079, g53471, maker-scaffold09781-augustus-gene-0.13, g56480, g47931, g32867, g42733, g52811, g30202, g57006, g1691, g65964, g51812, g1659, g68649, g35187, g10502, g17732, g19596, g35061, g4613, g68337, maker-scaffold07994-snap-gene-0.17,
g66134, maker-scaffold00131-snap-gene-0.48, g37417, g64404, maker-scaffold02041-augustus-gene-0.36, g47466, g63948, g1488, g24313, maker-scaffold09449-snap-gene-0.13, g48284, g33280, g34574, augustus_masked-scaffold02184-abinit-gene-0.5, maker-scaffold08359-snap-gene-0.7, g25907, g42373, g80235, g36545, maker-scaffold01257-augustus-gene-0.27, g11978, g55344, g69040, g28758, g79248,
g44774, g73593, g70755, g16713, g66147, g55713, g53363, augustus_masked-scaffold02253-abinit-gene-0.6, maker-scaffold00112-snap-gene-0.22, maker-scaffold04459-snap-gene-0.25, g75590, maker-scaffold00314-augustus-gene-0.32, g6228, g19837, g65247, maker-scaffold09868-augustus-gene-0.11, g30088, maker-scaffold15290-snap-gene-0.6, g10195, g10069, g67725, g61636, g20095, g72998, maker-scaffold02099-augustus-gene-0.29,
augustus_masked-scaffold10156-abinit-gene-0.2, maker-scaffold02199-snap-gene-0.32, g4908, g64534, g41698, g29011, g31534, g21414, g63664, g43211, g15914, g39154, g38662, g65664, g54501, g72388, g49899, g64247, g67119, g14907, g14024, g18406, augustus_masked-scaffold09150-abinit-gene-0.0, g43537, augustus_masked-scaffold17212-abinit-gene-0.1,
g65398, g20812, g29959, g553, g10167, g60242, g62885, g39654, maker-scaffold00624-snap-gene-0.36, maker-scaffold06842-snap-gene-0.11, g62952, g1858, g42215, g70080, g51127, maker-scaffold03108-snap-gene-0.11, g282, g57766, g40824, g71334, g29747, snap_masked-scaffold01200-abinit-gene-0.15, g38842, g22978, g22340,
snap_masked-scaffold06776-abinit-gene-0.7, augustus_masked-scaffold10127-abinit-gene-0.0, g15591, g98, g13516, g11619, g50494, g30000, g13542, g39949, g21979, snap_masked-scaffold06152-abinit-gene-0.13, maker-scaffold05401-augustus-gene-0.19, g21852, augustus_masked-scaffold01945-abinit-gene-0.4, g70040, maker-scaffold08188-augustus-gene-0.7, g39153, g45869, g2247, augustus_masked-scaffold05201-abinit-gene-0.4, g24599, g43668, g17041, g48007,
g28240, g67152, g40923, augustus_masked-scaffold09533-abinit-gene-0.0, g15768, g63967, g72582, g10707, maker-scaffold02236-augustus-gene-0.24, g61043, maker-scaffold04972-snap-gene-0.10, snap_masked-scaffold04587-abinit-gene-0.6, g68885, g30403, g57007, maker-scaffold05517-snap-gene-0.18, g37686, g1300, g56624, g1293, maker-scaffold00847-augustus-gene-0.34, g26896, g11554, maker-scaffold19003-snap-gene-0.10, maker-scaffold14544-augustus-gene-0.5,
g15039, g10093, snap_masked-scaffold19869-abinit-gene-0.5, g49104, g8082, g37074, g53606, g2403, g25311, g51419, g17969, g6657, g29496, maker-scaffold03610-snap-gene-0.20, g77856, g64342, g1260, g75873, g10779, maker-scaffold00305-augustus-gene-0.38, g35738, g20619, g53313, g62743, g71154,
g6786, augustus_masked-scaffold04062-abinit-gene-0.1, g31438, maker-scaffold03527-augustus-gene-0.20, augustus_masked-scaffold00792-abinit-gene-0.5, maker-scaffold00803-augustus-gene-0.38, g34892, maker-scaffold02915-snap-gene-0.30, g19273, maker-scaffold04091-augustus-gene-0.21, maker-scaffold22544-augustus-gene-0.2, maker-scaffold01970-snap-gene-0.41, g3451, g22610, g46083, g11224, g47223, g72078, g70431, g18631, g28844, g8653, g69960, g42189, g4049,
g56144, maker-scaffold05877-snap-gene-0.15, g74434, snap_masked-scaffold01953-abinit-gene-0.15, g71327, g28292, g70020, g43531, g32564, maker-scaffold05071-snap-gene-0.23, maker-scaffold05607-snap-gene-0.22, maker-scaffold07317-snap-gene-0.23, g34066, g46717, g46735, g4861, g31042, g47693, maker-scaffold00350-snap-gene-0.32, g60459, g57323, g21164, g53433, g16819, g7329,
g65159, g36140, g4050, snap_masked-scaffold07317-abinit-gene-0.10, g19410, maker-scaffold02137-augustus-gene-0.19, g26430, g61054, g56052, g18901, maker-scaffold17270-augustus-gene-0.4, maker-scaffold02504-snap-gene-0.25, g46510, g689, maker-scaffold07176-augustus-gene-0.13, g35452, g47732, g74060, g32765, g29928, snap_masked-scaffold04114-abinit-gene-0.8, g20726, g22406, g64931, g62423,
g19980, g1357, g78314, g41882, g5771, maker-scaffold03940-augustus-gene-0.18, g41186, g11592, maker-scaffold13594-augustus-gene-0.7, maker-scaffold02456-snap-gene-0.21, g66929, g9687, g12999, g17886, g49992, g6615, g3641, g51913, maker-scaffold01502-snap-gene-0.34, g3492, maker-scaffold08665-augustus-gene-0.16, g38466, g55437, g58858, g72187,
g19821, g16161, g13620, maker-scaffold05282-augustus-gene-0.18, g14810, g1924, g23365, maker-scaffold01235-augustus-gene-0.24, g607, g14369, g31499, g4401, maker-scaffold13883-snap-gene-0.4, g50966, maker-scaffold26623-snap-gene-0.4, g69832, g4690, g71124, g39493, g19066, g36081, g65937, g31896, g19184, g29940,
g12185, maker-scaffold03217-augustus-gene-0.14, maker-scaffold18506-augustus-gene-0.2, g7094, g44373, g13941, augustus_masked-scaffold00961-abinit-gene-0.4, g41617, g8097, g62019, g53981, g35730, g39618, augustus_masked-scaffold06967-abinit-gene-0.2, augustus_masked-scaffold06436-abinit-gene-0.1, g21867, g63183, maker-scaffold07189-augustus-gene-0.10, g72013, g7217, g70671, g57984, g22215, g44, g9187,
g57233, g70910, g2108, g72733, g20289, g15834, maker-scaffold07312-augustus-gene-0.20, g29329, g43408, g79141, g56579, g26556, g4494, g56779, g8205, g62615, g57471, g49110, g56427, maker-scaffold03581-augustus-gene-0.15, g18624, g46903, g46883, augustus_masked-scaffold11451-abinit-gene-0.0, g36218,
g52667, augustus_masked-scaffold11954-abinit-gene-0.3, g70245, g24044, maker-scaffold03621-snap-gene-0.31, augustus_masked-scaffold13587-abinit-gene-0.0, g6127, g60703, g61740, g19381, g8431, g52685, g35091, g7528, g44438, g57699, g30581, g35434, g50389, g29113, g57261, g56657, g40606, g20850, g23345,
augustus_masked-scaffold33861-abinit-gene-0.0, g69653, g23778, g38291, g68297, g71812, g11117, g66763, g64500, g25381, g61274, g43415, g41429, maker-scaffold04957-snap-gene-0.22, augustus_masked-scaffold10997-abinit-gene-0.0, g27949, maker-scaffold08748-snap-gene-0.7, augustus_masked-scaffold09596-abinit-gene-0.4, g55371, g1292, maker-scaffold03439-snap-gene-0.19, g54915, g33137, g59944, g34930,
g50152, g36898, snap_masked-scaffold04846-abinit-gene-0.22, g11618, g75431, g44519, g43536, g61762, g60597, g61867, g57075, snap_masked-scaffold03982-abinit-gene-0.14, g57288, g31232, g37239, maker-scaffold11582-snap-gene-0.10, g61594, g22218, g53213, g49055, maker-scaffold28002-augustus-gene-0.4, g23940, g77198, g23639, maker-scaffold09147-augustus-gene-0.6,
g13401, g69722, g51935, snap_masked-scaffold06957-abinit-gene-0.7, snap_masked-scaffold35232-abinit-gene-0.6, maker-scaffold00190-augustus-gene-0.33, g4045, g57672, g19547, g73579, snap_masked-scaffold11388-abinit-gene-0.1, snap_masked-scaffold02539-abinit-gene-0.10, g73095, g14989, g44345, maker-scaffold04399-augustus-gene-0.11, maker-scaffold01036-augustus-gene-0.35, g20607, g31612, g38822, g2917, g30956, g32347, g36109, maker-scaffold18775-snap-gene-0.3,
g1294, g53362, g70443, g32764, g39037, g32132, g47086, g60499, g22966, g55618, g64370, g69462, g9689, g77294, g80192, g71668, g51376, g40900, augustus_masked-scaffold00649-abinit-gene-0.14, g37545, g4496, g55759, maker-scaffold06261-augustus-gene-0.11, g80153, g49730,
g19172, g6407, g8804, g64220, g38348, g7132, g36897, g69994, maker-scaffold00059-snap-gene-1.45, g62937
